Pathway: Arginine and proline metabolism - Pseudarthrobacter oxydans
KEGG pathway pok00330
Organism: Pseudarthrobacter oxydans (Prokaryotes > Bacteria > Actinomycetota > Pseudarthrobacter)
Genes are placed on KEGG's reference pathway by orthology. The organism may not use every step.
Class: Metabolism > Amino acid metabolism

Proline biosynthesis, glutamate => proline (module M00015, complete in this genome)
1) L-Glutamate => L-Glutamyl 5-phosphate. ATP + L-Glutamate <=> ADP + L-Glutamyl 5-phosphate (R00239, EC 2.7.2.11). Catalysed by glutamate 5-kinase: proB (SMD14_11610).
2) L-Glutamyl 5-phosphate => L-Glutamate 5-semialdehyde. L-Glutamate 5-semialdehyde + Orthophosphate + NADP+ <=> L-Glutamyl 5-phosphate + NADPH + H+ (R03313, EC 1.2.1.41). Catalysed by glutamate-5-semialdehyde dehydrogenase: SMD14_11605.
3) L-Glutamate 5-semialdehyde <=> (S)-1-Pyrroline-5-carboxylate. L-Glutamate 5-semialdehyde <=> (S)-1-Pyrroline-5-carboxylate + H2O (R03314). Non-enzymatic.
4) (S)-1-Pyrroline-5-carboxylate <=> L-Proline. L-Proline + NADP+ <=> (S)-1-Pyrroline-5-carboxylate + NADPH + H+ (R01251, EC 1.5.1.2). Catalysed by pyrroline-5-carboxylate reductase: proC (SMD14_16685).

Proline degradation, proline => glutamate (module M00970, complete in this genome)
1) L-Proline => (S)-1-Pyrroline-5-carboxylate. L-Proline + Quinone <=> (S)-1-Pyrroline-5-carboxylate + Hydroquinone (R01253, EC 1.5.5.2). Catalysed by RHH-type transcriptional regulator, proline utilization regulon repressor / proline dehydrogenase / delta 1-pyrroline-5-carboxylate dehydrogenase: SMD14_19030.
2) (S)-1-Pyrroline-5-carboxylate <=> L-Glutamate 5-semialdehyde. L-Glutamate 5-semialdehyde <=> (S)-1-Pyrroline-5-carboxylate + H2O (R03314). Non-enzymatic.
3) L-Glutamate 5-semialdehyde => L-Glutamate. L-Glutamate 5-semialdehyde + NADP+ + H2O <=> L-Glutamate + NADPH + H+ (R13148, EC 1.2.1.88). Catalysed by RHH-type transcriptional regulator, proline utilization regulon repressor / proline dehydrogenase / delta 1-pyrroline-5-carboxylate dehydrogenase: SMD14_19030.

Further reactions
N4-Acetylaminobutanal => 4-Acetamidobutanoate. N4-Acetylaminobutanal + NAD+ + H2O <=> 4-Acetamidobutanoate + NADH + H+ (R05050, EC 1.2.1.3). Catalysed by aldehyde dehydrogenase (NAD+): SMD14_00330, SMD14_09275.
(S)-1-Pyrroline-5-carboxylate <=> L-Proline. L-Proline + NAD+ <=> (S)-1-Pyrroline-5-carboxylate + NADH + H+ (R01248, EC 1.5.1.2). Catalysed by pyrroline-5-carboxylate reductase: proC.
4-Guanidinobutanamide => 4-Guanidinobutanoate. 4-Guanidinobutanamide + H2O <=> 4-Guanidinobutanoate + Ammonia (R03180, EC 3.5.1.4). Catalysed by amidase: SMD14_00575, SMD14_01330, SMD14_18220.
Agmatine => N-Carbamoylputrescine. Agmatine + H2O <=> N-Carbamoylputrescine + Ammonia (R01416, EC 3.5.3.12). Catalysed by agmatine deiminase: SMD14_00580.
Putrescine => 4-Aminobutyraldehyde. Putrescine + Oxygen + H2O <=> 4-Aminobutyraldehyde + Ammonia + Hydrogen peroxide (R01151, EC 1.4.3.10). Catalysed by putrescine oxidase: SMD14_00510.
4-Aminobutyraldehyde => 4-Aminobutanoate. 4-Aminobutyraldehyde + NADP+ + H2O <=> 4-Aminobutanoate + NADPH + H+ (R01986, EC 1.2.1.3). Catalysed by aldehyde dehydrogenase (NAD+): SMD14_00330, SMD14_09275.
4-Aminobutyraldehyde => 4-Aminobutanoate. 4-Aminobutyraldehyde + NAD+ + H2O <=> 4-Aminobutanoate + NADH + H+ (R02549, EC 1.2.1.3). Catalysed by aldehyde dehydrogenase (NAD+): SMD14_00330, SMD14_09275.
Creatine => Urea + Sarcosine. Creatine + H2O <=> Sarcosine + Urea (R01566, EC 3.5.3.3). Catalysed by creatinase: SMD14_01150.
Creatinine => N-Methylhydantoin. Creatinine + H2O <=> N-Methylhydantoin + Ammonia (R02922, EC 3.5.4.21). Catalysed by cytosine/creatinine deaminase: SMD14_05290.
N-Carbamoylsarcosine => Sarcosine. N-Carbamoylsarcosine + H2O <=> Sarcosine + CO2 + Ammonia (R01563, EC 3.5.1.59). Catalysed by N-carbamoylsarcosine amidase: SMD14_01955.
L-Glutamate 5-semialdehyde => L-Glutamate. L-Glutamate 5-semialdehyde + NAD+ + H2O <=> L-Glutamate + NADH + H+ (R00245, EC 1.2.1.88). Catalysed by RHH-type transcriptional regulator, proline utilization regulon repressor / proline dehydrogenase / delta 1-pyrroline-5-carboxylate dehydrogenase: SMD14_19030.
(S)-1-Pyrroline-5-carboxylate => L-Glutamate. (S)-1-Pyrroline-5-carboxylate + NAD+ + 2 H2O <=> L-Glutamate + NADH + H+ (R00707, EC 1.2.1.88). Catalysed by RHH-type transcriptional regulator, proline utilization regulon repressor / proline dehydrogenase / delta 1-pyrroline-5-carboxylate dehydrogenase: SMD14_19030.
L-1-Pyrroline-3-hydroxy-5-carboxylate => Hydroxyproline. Hydroxyproline + NAD+ <=> L-1-Pyrroline-3-hydroxy-5-carboxylate + NADH + H+ (R03291, EC 1.5.1.2). Catalysed by pyrroline-5-carboxylate reductase: proC.
L-1-Pyrroline-3-hydroxy-5-carboxylate => Hydroxyproline. Hydroxyproline + NADP+ <=> L-1-Pyrroline-3-hydroxy-5-carboxylate + NADPH + H+ (R03293, EC 1.5.1.2). Catalysed by pyrroline-5-carboxylate reductase: proC.
L-4-Hydroxyglutamate semialdehyde => L-erythro-4-Hydroxyglutamate. L-erythro-4-Hydroxyglutamate + NADH + H+ <=> L-4-Hydroxyglutamate semialdehyde + NAD+ + H2O (R05051, EC 1.2.1.88). Catalysed by RHH-type transcriptional regulator, proline utilization regulon repressor / proline dehydrogenase / delta 1-pyrroline-5-carboxylate dehydrogenase: SMD14_19030.
L-erythro-4-Hydroxyglutamate => (4R)-4-Hydroxy-2-oxoglutarate. L-erythro-4-Hydroxyglutamate + 2-Oxoglutarate <=> (4R)-4-Hydroxy-2-oxoglutarate + L-Glutamate (R05052, EC 2.6.1.1). Catalysed by aspartate aminotransferase: SMD14_07315, SMD14_14630.
L-1-Pyrroline-3-hydroxy-5-carboxylate => L-erythro-4-Hydroxyglutamate. L-1-Pyrroline-3-hydroxy-5-carboxylate + NAD+ + 2 H2O <=> L-erythro-4-Hydroxyglutamate + NADH + H+ (R04444, EC 1.2.1.88). Catalysed by RHH-type transcriptional regulator, proline utilization regulon repressor / proline dehydrogenase / delta 1-pyrroline-5-carboxylate dehydrogenase: SMD14_19030.
L-1-Pyrroline-3-hydroxy-5-carboxylate => L-erythro-4-Hydroxyglutamate. L-1-Pyrroline-3-hydroxy-5-carboxylate + NADP+ + 2 H2O <=> L-erythro-4-Hydroxyglutamate + NADPH + H+ (R04445, EC 1.2.1.88). Catalysed by RHH-type transcriptional regulator, proline utilization regulon repressor / proline dehydrogenase / delta 1-pyrroline-5-carboxylate dehydrogenase: SMD14_19030.
L-Ornithine <=> L-Proline. L-Ornithine <=> L-Proline + Ammonia (R00671, EC 4.3.1.12). Catalysed by ornithine cyclodeaminase: SMD14_17730.

Other genes on the map
speB (SMD14_04365): agmatinase [K25365; EC 3.5.3.7, 3.5.3.10]

Modules complete in this genome
Proline biosynthesis, glutamate => proline (M00015)
Proline degradation, proline => glutamate (M00970)
